# Autophagy - other - Loxodonta africana (African savanna elephant)
KEGG pathway lav04136
Organism: Loxodonta africana (African savanna elephant) (Eukaryotes > Animals > Mammals > Proboscidea)
Genes are placed on KEGG's reference pathway by orthology. The organism may not use every step.
Class: Cellular Processes > Transport and catabolism

Interactions and regulation (reference wiring, genes placed by orthology)
Key: -> activation, -| inhibition, => induced expression, =| repressed expression, --- binding, -+- dissociation, ..> indirect effect, -/- lost interaction, ... state change.
RPTOR --- MTOR
MTOR --- MLST8
the complex of RPTOR + MTOR + MLST8 -| the complex of ULK2 + ATG13 + ATG101 (phosphorylation)
the complex of RPTOR + MTOR + MLST8 -> IGBP1
IGBP1 -> PPP2CA/PPP2CB
PPP2CA/PPP2CB -| the complex of ULK2 + ATG13 + ATG101 (dephosphorylation)
ULK2 -> ATG13
ATG13 --- ATG101
PIK3C3 -> 1-Phosphatidyl-D-myo-inositol (phosphorylation)
ATG10 -> ATG12
ATG5 --- ATG12
ATG16L1 --- the complex of ATG12 + ATG5
the complex of ATG16L1 + ATG12 + ATG5 -> GABARAP/GABARAPL1/GABARAPL2 (indirect effect)
ATG4D group (ATG4D, ATG4B, ATG4A, ATG4C) -> GABARAP/GABARAPL1/GABARAPL2
ATG4D group -| the complex of GABARAP/GABARAPL1/GABARAPL2 + Phosphatidylethanolamine
ATG7 -> ATG12; GABARAP/GABARAPL1/GABARAPL2

Genes
PIK3C3 (100675552): phosphatidylinositol 3-kinase catalytic subunit type 3 [K00914; EC 2.7.1.137]
PPP2CA (100664132): serine/threonine-protein phosphatase 2A catalytic subunit alpha isoform [K04382; EC 3.1.3.16]
PPP2CB (100676230): serine/threonine-protein phosphatase 2A catalytic subunit beta isoform [K04382; EC 3.1.3.16]
MTOR (100660112): LOW QUALITY PROTEIN: serine/threonine-protein kinase mTOR [K07203; EC 2.7.11.1]
RPTOR (100657753): regulatory-associated protein of mTOR isoform X1 [K07204]
MLST8 (100670071): target of rapamycin complex subunit LST8 [K08266]
ULK2 (100658155): serine/threonine-protein kinase ULK2 [K08269; EC 2.7.11.1]
ATG13 (100676048): autophagy-related protein 13 isoform X2 [K08331]
PIK3R4 (100665644): phosphoinositide 3-kinase regulatory subunit 4 [K08333; EC 2.7.11.1]
BECN2 (100655829): LOW QUALITY PROTEIN: beclin-2 [K08334]
BECN1 (100675111): beclin-1 isoform X1 [K08334]
ATG12 (100660929): ubiquitin-like protein ATG12 isoform X1 [K08336]
ATG7 (100654976): ubiquitin-like modifier-activating enzyme ATG7 isoform X1 [K08337]
ATG5 (100660638): autophagy protein 5 isoform X4 [K08339]
GABARAP (100658035): gamma-aminobutyric acid receptor-associated protein [K08341]
GABARAPL1 (100659994): gamma-aminobutyric acid receptor-associated protein-like 1 [K08341]
GABARAPL2 (100675686): gamma-aminobutyric acid receptor-associated protein-like 2 [K08341]
ATG4D (100661638): cysteine protease ATG4D [K08342; EC 3.4.22.-]
ATG4B (100665927): cysteine protease ATG4B [K08342; EC 3.4.22.-]
ATG4A (100668187): cysteine protease ATG4A isoform X2 [K08342; EC 3.4.22.-]
ATG4C (100668538): cysteine protease ATG4C isoform X1 [K08342; EC 3.4.22.-]
IGBP1 (100666546): immunoglobulin-binding protein 1 isoform X1 [K17606]
ATG10 (100676127): ubiquitin-like-conjugating enzyme ATG10 isoform X1 [K17888]
ATG16L1 (100663732): LOW QUALITY PROTEIN: autophagy-related protein 16-1 [K17890]
ATG2B (100655153): autophagy-related protein 2 homolog B isoform X3 [K17906]
ATG2A (100666014): autophagy-related protein 2 homolog A isoform X1 [K17906]
ATG9B (100669187): LOW QUALITY PROTEIN: autophagy-related protein 9B [K17907]
ATG9A (104847191): autophagy-related protein 9A [K17907]
WIPI2 (100653866): WD repeat domain phosphoinositide-interacting protein 2 isoform X2 [K17908]
WIPI1 (100663073): WD repeat domain phosphoinositide-interacting protein 1 isoform X2 [K17908]
ATG101 (100664422): autophagy-related protein 101 [K19730]
